23S rRNA modification in Egicoccus halophilus EGI 80432

Genome GCF_004300825.1 (Actinomycetota); 3 of 12 orthologous groups present.

- RlmM, 23S rRNA C2498 (ribose-2'-O)-methylase RlmM (COG2933; EC 2.1.1.186): ELR47_RS13905 (WP_130650437.1, 307 aa)
- RlmN, 23S rRNA A2503 and tRNA A37 adenine C2-methylase RlmN (COG0820; EC 2.1.1.192): ELR47_RS14335 (WP_130650504.1, 386 aa)
- RluA, 23S rRNA- or tRNA-specific pseudouridine synthase RluA (COG0564; EC 5.4.99.28;EC 5.4.99.29): ELR47_RS09015 (WP_130649601.1, 333 aa)
Not found in this genome: RlmE (COG0293), RlmF (COG3129), RlmH (COG1576), RlmJ (COG2961), RlmK (COG1092), RlmL (COG0116), RlhA (COG0826), MrnC (COG1939), YhaM (COG3481)
